One subsystem of Gut microbiome atlas model msp_1978, a genome-scale metabolic model of unclassified Bacteroidales (metagenomic species pangenome msp_1978): 3 reactions.
The model file names no subsystems; reactions are grouped by the subsystem or pathway that their identifiers have in BiGG, VMH, KEGG or MetaCyc, so a group may be only a fragment of its pathway.

1. L-Tyrosine phenol-lyase (deaminating), EC 4.1.99.2
   H2O + L-Tyrosine => NH3 + Pyruvate + Phenol  (cytosol)

2. rxn01203, EC 4.1.2.-
   2,4-Dihydroxyhept-2-enedioate => Pyruvate + 4-Oxobutanoate  (cytosol)

3. 3,4-Dihydroxyphenylethyleneglycol:NAD+ oxidoreductase, EC 1.1.1.1
   NADH + H+ + 3,4-Dihydroxymandelaldehyde => NAD + 3,4-Dihydroxyphenylethyleneglycol  (cytosol)

Subsystem: Tyrosine metabolism